Propanoate metabolism - Leptonychotes weddellii (Weddell seal)
KEGG pathway lww00640
Organism: Leptonychotes weddellii (Weddell seal) (Eukaryotes > Animals > Mammals > Carnivora)
Projected from a reference pathway through KEGG orthologs, so not all of it need apply to this organism.
Class: Metabolism > Carbohydrate metabolism

Propanoyl-CoA metabolism, propanoyl-CoA => succinyl-CoA (module M00741, complete in this genome)
Step 1: Propanoyl-CoA => (S)-Methylmalonyl-CoA. ATP + Propanoyl-CoA + HCO3- <=> ADP + Orthophosphate + (S)-Methylmalonyl-CoA (R01859, EC 6.4.1.3). Catalysed by propionyl-CoA carboxylase alpha subunit: PCCA (102745019); propionyl-CoA carboxylase beta subunit: PCCB (102750575).
Step 2: (S)-Methylmalonyl-CoA <=> (R)-Methylmalonyl-CoA. (R)-Methylmalonyl-CoA <=> (S)-Methylmalonyl-CoA (R02765, EC 5.1.99.1). Catalysed by methylmalonyl-CoA/ethylmalonyl-CoA epimerase: MCEE (102731442).
Step 3: (R)-Methylmalonyl-CoA <=> Succinyl-CoA (R00833, EC 5.4.99.2). Catalysed by methylmalonyl-CoA mutase: MMUT (102750770).

Malonate semialdehyde pathway, propanoyl-CoA => acetyl-CoA (module M00013, partly present)
Step 1: Propanoyl-CoA <=> Propenoyl-CoA. Electron-transferring flavoprotein + Propanoyl-CoA <=> Reduced electron-transferring flavoprotein + Propenoyl-CoA (R04432, EC 1.3.8.1). Catalysed by butyryl-CoA dehydrogenase: ACADS (102738588). Alternatively: Propanoyl-CoA + Oxygen <=> Propenoyl-CoA + Hydrogen peroxide (R12356, EC 1.3.3.6). Catalysed by acyl-CoA oxidase: ACOX1 (102726189), ACOX3 (102732202).
Step 2: Propenoyl-CoA <=> 3-Hydroxypropionyl-CoA. 3-Hydroxypropionyl-CoA <=> Propenoyl-CoA + H2O (R03045, EC 4.2.1.17). Catalysed by enoyl-CoA hydratase: ECHS1 (102749606); enoyl-CoA hydratase / 3-hydroxyacyl-CoA dehydrogenase / 3,2-trans-enoyl-CoA isomerase: EHHADH (102732268); enoyl-CoA hydratase / long-chain 3-hydroxyacyl-CoA dehydrogenase: HADHA (102749562).
Step 3: 3-Hydroxypropionyl-CoA => 3-Hydroxypropanoate. 3-Hydroxypropanoate + CoA <=> 3-Hydroxypropionyl-CoA + H2O (R03158, EC 3.1.2.4). Catalysed by 3-hydroxyisobutyryl-CoA hydrolase: HIBCH (102729774).
Step 4: 3-Hydroxypropanoate <=> 3-Oxopropanoate. Reaction R01608. No gene is listed for this step.
Step 5: 3-Oxopropanoate => Acetyl-CoA. 3-Oxopropanoate + CoA + NAD+ <=> Acetyl-CoA + CO2 + NADH + H+ (R00705, EC 1.2.1.18, 1.2.1.27). Catalysed by malonate-semialdehyde dehydrogenase (acetylating) / methylmalonate-semialdehyde dehydrogenase: ALDH6A1 (102733156). Alternatively: 3-Oxopropanoate + CoA + NADP+ <=> Acetyl-CoA + CO2 + NADPH + H+ (R00706, EC 1.2.1.18). Catalysed by malonate-semialdehyde dehydrogenase (acetylating) / methylmalonate-semialdehyde dehydrogenase: ALDH6A1.

Further reactions
- Propanoyl-CoA <=> Propionyladenylate. Propionyladenylate + CoA <=> AMP + Propanoyl-CoA (R00926, EC 6.2.1.1, 6.2.1.17). Catalysed by acetyl-CoA synthetase: ACSS2 (102726977), ACSS1 (102742703); propionyl-CoA synthetase: ACSS3 (102735312).
- Propionyladenylate <=> Propanoate. ATP + Propanoate <=> Diphosphate + Propionyladenylate (R01354, EC 6.2.1.1, 6.2.1.17). Catalysed by acetyl-CoA synthetase: ACSS2, ACSS1; propionyl-CoA synthetase: ACSS3.
- Thiamin diphosphate + 2-Oxobutanoate => 2-(alpha-Hydroxypropyl)thiamine diphosphate. 2-Oxobutanoate + Thiamin diphosphate <=> 2-(alpha-Hydroxypropyl)thiamine diphosphate + CO2 (R10996, EC 1.2.4.4). Catalysed by 2-oxoisovalerate dehydrogenase E1 component subunit alpha: BCKDHA (102742947); 2-oxoisovalerate dehydrogenase E1 component subunit beta: BCKDHB (102737442).
- 2-(alpha-Hydroxypropyl)thiamine diphosphate + Enzyme N6-(lipoyl)lysine <=> Enzyme N6-(S-propyldihydrolipoyl)lysine + Thiamin diphosphate (R10997, EC 1.2.4.4). Catalysed by 2-oxoisovalerate dehydrogenase E1 component subunit alpha: BCKDHA; 2-oxoisovalerate dehydrogenase E1 component subunit beta: BCKDHB.
- Enzyme N6-(dihydrolipoyl)lysine => Enzyme N6-(lipoyl)lysine. Enzyme N6-(dihydrolipoyl)lysine + NAD+ <=> Enzyme N6-(lipoyl)lysine + NADH + H+ (R07618, EC 1.8.1.4). Catalysed by dihydrolipoyl dehydrogenase: DLD (102742532).
- beta-Alanine <=> 3-Oxopropanoate. beta-Alanine + 2-Oxoglutarate <=> 3-Oxopropanoate + L-Glutamate (R00908, EC 2.6.1.19). Catalysed by 4-aminobutyrate aminotransferase / (S)-3-amino-2-methylpropionate transaminase: ABAT (102734230).
- Acetyl-CoA => Malonyl-CoA. ATP + Acetyl-CoA + HCO3- <=> ADP + Orthophosphate + Malonyl-CoA (R00742, EC 6.4.1.2). Catalysed by acetyl-CoA carboxylase / biotin carboxylase 2: ACACB (102737604); acetyl-CoA carboxylase / biotin carboxylase 1: ACACA (102728207).
- Malonyl-CoA => Acetyl-CoA. Malonyl-CoA <=> Acetyl-CoA + CO2 (R00233, EC 4.1.1.9). Catalysed by malonyl-CoA decarboxylase: MLYCD (102733800).
- (S)-Methylmalonyl-CoA => Propanoyl-CoA. (S)-Methylmalonyl-CoA <=> Propanoyl-CoA + CO2 (R00923, EC 4.1.1.-). Catalysed by ethylmalonyl-CoA/methylmalonyl-CoA decarboxylase: ECHDC1 (102726756).
- (S)-Methylmalonate semialdehyde => Propanoyl-CoA. (S)-Methylmalonate semialdehyde + CoA + NAD+ <=> Propanoyl-CoA + CO2 + NADH + H+ (R00935, EC 1.2.1.27). Catalysed by malonate-semialdehyde dehydrogenase (acetylating) / methylmalonate-semialdehyde dehydrogenase: ALDH6A1.
- Succinate <=> Succinyl-CoA. GTP + Succinate + CoA <=> GDP + Orthophosphate + Succinyl-CoA (R00432, EC 6.2.1.4). Catalysed by succinyl-CoA synthetase alpha subunit: SUCLG1 (102731990), 102749015; succinyl-CoA synthetase beta subunit: SUCLG2 (102730690), SUCLA2 (102736170).
- 2-Hydroxybutanoic acid <=> 2-Oxobutanoate. 2-Hydroxybutanoic acid + NAD+ <=> 2-Oxobutanoate + NADH + H+ (R01000, EC 1.1.1.27). Catalysed by L-lactate dehydrogenase: 102732951, LDHB (102734623), 102734680, 102738032, 102738338, 102739429.

Modules complete in this genome
- Propanoyl-CoA metabolism, propanoyl-CoA => succinyl-CoA (M00741)
